# Lipid metabolism > glycerolipid biosynthesis > triacylglycerol > acyl-CoA:diacylglycerol acyltransferase activities > acyl-CoA:diacylglycerol acyltransferase (DGAT2)

Organism: Lupinus albus
Source: MapMan bin assignment (PLAZA 5.0)

Genes assigned to this bin (1):
- Lalb_Chr16g0391731

Identifier: 5.2.3.1.2
Parent bin: Lipid metabolism > glycerolipid biosynthesis > triacylglycerol > acyl-CoA:diacylglycerol acyltransferase activities
